UDP-alpha-D-glucuronate biosynthesis in Flavobacterium stagni

Class: Nucleotide-sugar biosynthesis. Proteins placed by automatic annotation (unreviewed entries).

Sub-pathway: UDP-alpha-D-glucuronate from UDP-alpha-D-glucose
Step 1 of 1: UDP-glucose 6-dehydrogenase (EC 1.1.1.22). Genes: EQG61_10450 (A0A4Q1K737)
  UDP-alpha-D-glucose + 2 NAD(+) + H2O = UDP-alpha-D-glucuronate + 2 NADH + 3 H(+) [RHEA:23596]
